Secondary metabolism

Organism: Chenopodium quinoa
Source: Plant Reactome R-CQI-2744344; GO: secondary metabolite biosynthetic process (GO:0044550)

Inferred computationally, by protein orthology, from the curated rice pathway; names of forms and residue numbers follow that pathway's proteins.

Part of: Metabolism and regulation
Contains the pathways:
- 13-LOX and 13-HPL pathway
- Carotenoid biosynthesis
- Coumarin biosynthesis (via 2-coumarate)
- Divinyl ether biosynthesis II (13-LOX)
- Ent-kaurene biosynthesis
- Flavonoid biosynthesis
- Galactosylcyclitol biosynthesis
- Geranylgeranyldiphosphate biosynthesis II (plastidic)
- Hydroxycinnamic acid serotonin amides biosynthesis
- Kievitone biosynthesis
- Lactucaxanthin biosynthesis
- Leucodelphinidin biosynthesis
- Leucopelargonidin and leucocyanidin biosynthesis
- Linear furanocoumarin biosynthesis
- Lycopene catabolism
- Maackiain biosynthesis
- Medicarpin biosynthesis
- Mevalonate pathway
- Momilactone biosynthesis
- Monoterpene biosynthesis
- Myo-inositol biosynthesis
- Oleoresin monoterpene volatiles biosynthesis
- Oleoresin sesquiterpene volatiles biosynthesis
- Oryzalexin A-F biosynthesis
- Oryzalexin S biosynthesis
- Oryzalide A biosynthesis
- Phenylpropanoid biosynthesis, initial reactions
- Phenylpropanoid biosynthesis
- Phytic acid biosynthesis
- Phytocassane biosynthesis
- Phytyl-PP biosynthesis
- Pinobanksin biosynthesis
- Polyisoprenoid biosynthesis
- Resveratrol biosynthesis
- Salicylate biosynthesis
- Secologanin and strictosidine biosynthesis
- Sterol biosynthesis
- Suberin biosynthesis
- Tricin biosynthesis
- UDP-N-acetylgalactosamine biosynthesis
- Wighteone and luteone biosynthesis

Members (sub-pathways included) (140): AUR62000306, AUR62001790, AUR62001926, AUR62002291, AUR62003884, AUR62005334, AUR62005617, AUR62006182, AUR62006651, AUR62007310, AUR62009389, AUR62011880, AUR62014824, AUR62016811, AUR62017131, AUR62017133, AUR62018874, AUR62025155, AUR62025708, AUR62026165, AUR62026461, AUR62027974, AUR62028947, AUR62032496, AUR62033583, AUR62034614, AUR62036718, AUR62039784, AUR62040116, AUR62041416, AUR62042693, LOC110681714, LOC110682124, LOC110682133, LOC110682186, LOC110682252, LOC110683094, LOC110683549, LOC110683949, LOC110684225, LOC110684308, LOC110684391, LOC110684642, LOC110685879, LOC110687738, LOC110687941, LOC110687958, LOC110688078, LOC110688185, LOC110689264, LOC110689692, LOC110692343, LOC110692772, LOC110693395, LOC110693468, LOC110693547, LOC110693700, LOC110694697, LOC110697690, LOC110698020, LOC110698032, LOC110698135, LOC110698448, LOC110700603, LOC110700687, LOC110701277, LOC110702190, LOC110702521, LOC110705106, LOC110705161, LOC110705694, LOC110706851, LOC110707017, LOC110709142, LOC110709963, LOC110710527, LOC110711866, LOC110712456, LOC110712742, LOC110712816, LOC110712834, LOC110713558, LOC110714073, LOC110714094, LOC110715801, LOC110715934, LOC110717359, LOC110717414, LOC110717442, LOC110717738, LOC110717936, LOC110717956, LOC110718362, LOC110718363, LOC110718526, LOC110721099, LOC110721471, LOC110721664, LOC110721791, LOC110722644, LOC110722822, LOC110722891, LOC110723333, LOC110724781, LOC110724810, LOC110724960, LOC110725303, LOC110725789, LOC110726355, LOC110726445, LOC110726750, LOC110727002, LOC110727183, LOC110727184, LOC110728031, LOC110728314, LOC110728317, LOC110728505, LOC110730160, LOC110730236, LOC110730839, LOC110731198, LOC110731241, LOC110732359, LOC110732480, LOC110732714, LOC110732822, LOC110735521, LOC110736161, LOC110736162, LOC110736163, LOC110736930, LOC110737059, LOC110737176, LOC110737893, LOC110738644, LOC110738656, LOC110738790, LOC110739964, LOC110740001